One subsystem of AGORA2 Granulicatella elegans ATCC 700633, a genome-scale metabolic model of Granulicatella elegans ATCC 700633, version 2.01: 11 reactions and 9 genes.
Reactions are grouped by the subsystem they have in other AGORA2 strains.

1. aspartate kinase, irreversible
   L-aspartate + ATP -> 4-Phospho-L-aspartate + ADP  (cytoplasm)
   Genes: 626369.3.802.peg

2. aspartate-semialdehyde dehydrogenase, EC 1.2.1.11
   L-Aspartate 4-semialdehyde + NADP+ + phosphate <-> 4-Phospho-L-aspartate + H+ + NADPH  (cytoplasm)
   Genes: 626369.3.1223_2.peg

3. Choline sulfate sulfohydrolase, EC 3.1.6.6
   Choline sulfate + H2O -> Choline + H+ + sulfate  (cytoplasm)
   Genes: g.2649.peg.24

4. choline dehydrogenase, EC 1.1.1.-, 1.1.1.1
   Choline + NAD+ -> betaine aldehyde + H+ + NADH  (cytoplasm)
   Genes: g.2649.peg.585

5. glycine cleavage complex, EC 2.1.2.10
   S-Aminomethyldihydrolipoylprotein + 5,6,7,8-Tetrahydrofolate -> Dihydrolipolprotein + 5,10-Methylenetetrahydrofolate + Ammonium  (cytoplasm)
   Genes: unknown gene and g.2649.peg.1439

6. glycine-cleavage complex, EC 1.8.1.4
   Dihydrolipolprotein + NAD+ -> H+ + Lipoylprotein + NADH  (cytoplasm)
   Genes: (g.2649.peg.1439 and unknown gene) or (g.2649.peg.1439 and unknown genes

7. Glycine Hydroxymethyltransferase, Reversible, EC 2.1.2.1
   L-serine + 5,6,7,8-Tetrahydrofolate <-> Glycine + H2O + 5,10-Methylenetetrahydrofolate  (cytoplasm)
   Genes: 626369.3.1162.peg

8. homoserine dehydrogenase (NADH), EC 1.1.1.3
   L-homoserine + NAD+ <-> L-Aspartate 4-semialdehyde + H+ + NADH  (cytoplasm)
   Genes: 626369.3.81.peg

9. homoserine dehydrogenase (NADPH), EC 1.1.1.3
   L-homoserine + NADP+ <-> L-Aspartate 4-semialdehyde + H+ + NADPH  (cytoplasm)
   Genes: 626369.3.81.peg

10. homoserine kinase, EC 2.7.1.39
   ATP + L-homoserine -> ADP + H+ + O-phosphonato-L-homoserine(2-)  (cytoplasm)
   Genes: 626369.3.80_6.peg

11. Threonine Synthase, EC 4.2.3.1
   H2O + O-phosphonato-L-homoserine(2-) -> phosphate + L-threonine  (cytoplasm)
   Genes: 626369.3.1205.peg

Subsystem: Glycine, serine, alanine, and threonine metabolism